EMBL GEMs Tsukamurella pseudospumae JCM 13375: Aromatic Compound degradation
Organism: Tsukamurella pseudospumae JCM 13375
7 reactions and 6 genes.
The model file names no subsystems; reactions are grouped by the subsystem or pathway that their identifiers have in BiGG, VMH, KEGG or MetaCyc, so a group may be only a fragment of its pathway.

1. Benzyl alcohol dehydrogenase (BZALDH), EC 1.1.1.90
   NAD+ + Benzyl alcohol ⇌ H+ + NADH + Benzaldehyde  (cytosol)
   Genes: WP_068569762.1 or WP_068570069.1

2. Benzaldehyde dehydrogenase (BZDH), EC 1.2.1.29
   H2O + NAD+ + Benzaldehyde → 2 H+ + NADH + Benzoate  (cytosol)
   Genes: WP_068574557.1 or WP_068746837.1

3. Benzoate CoA ligase (BCOALIG), EC 6.2.1.25
   ATP + CoA + 4 H+ + Benzoate → AMP + Diphosphate + Benzoyl-CoA  (cytosol)
   Genes: WP_068743194.1

4. Succinyl:benzoate CoA transferase (SUCBZT1)
   4 H+ + Succinyl-CoA + Benzoate ⇌ Succinate + Benzoyl-CoA  (cytosol)
   Genes: WP_068746502.1

5. Succinyl:4-hydroxybenzoate CoA transferase (SUCBZT2)
   4-Hydroxybenzoate + Succinyl-CoA ⇌ Succinate + 4 hydroxybenoyl CoA  (cytosol)
   Genes: WP_068746502.1

6. VNDH 2 (VNDH_2), EC 1.2.1.64
   H2O + NAD+ + 4-Hydroxybenzaldehyde → 4-Hydroxybenzoate + 2 H+ + NADH  (cytosol)
   Genes: WP_068574557.1

7. 4-hydroxybenzoate--coenzyme A ligase (BCOALIG2), EC 6.2.1.27
   4-Hydroxybenzoate + ATP + CoA → AMP + Diphosphate + 4 hydroxybenoyl CoA  (cytosol)
   Genes: WP_068743194.1

Genes: WP_068743194.1, WP_068569762.1, WP_068570069.1, WP_068574557.1, WP_068746837.1, WP_068746502.1